Fatty Acid Degradation in Amedibacterium intestinale
Subsystem of 2583452.3 (emmamglass/ProbioticsAndWomensHealth), a genome-scale metabolic model of Amedibacterium intestinale. It holds 5 reactions and 9 genes.
The model file names no subsystems; reactions are grouped by the subsystem or pathway that their identifiers have in BiGG, VMH, KEGG or MetaCyc, so a group may be only a fragment of its pathway.
Identifiers like aarg:Aargi30884_03070 are KEGG genes, often of other species, which seem to stand in for this genome's matching genes.

1. Acetyl-Coa C-Acyltransferase, Putative / 3-Ketoacyl-Coa Thiolase, Putative, EC 2.3.1.9
   2 Acetyl-CoA <-> CoA + Acetoacetyl-CoA  (cytosol)
   Genes: aarg:Aargi30884_03070

2. Butanoyl-CoA:oxygen 2-oxidoreductase, EC 1.3.3.6, 1.3.8.1, 1.3.99.-
   FAD + Butyryl-CoA <-> Crotonyl-CoA + FADH2  (cytosol)
   Genes: fnu:FN1424 or ctc:CTC_01387 or absi:A9CBEGH2_04180

3. Probable Enoyl-Coa Hydratase/Isomerase, EC 4.2.1.-, 4.2.1.17, 4.2.1.55
   H2O + Crotonyl-CoA <-> (S)-3-Hydroxybutyryl-CoA  (cytosol)
   Genes: aarg:Aargi30884_03120 or dex:HWD60_13890

4. primary_alcohol:NAD+ oxidoreductase, EC 1.1.1.1, 1.1.1.71
   1-Alcohol + NAD <-> NADH + H+ + RCHO  (cytosol)
   Genes: absi:A9CBEGH2_11230

5. Aldehyde:NAD+ oxidoreductase, EC 1.2.1.3, 1.2.1.5
   RCHO + H2O + NAD <-> Fatty acid + NADH + 2 H+  (cytosol)
   Genes: aarg:Aargi30884_10040 or absi:A9CBEGH2_11240